HSFA7/ HSFA6B-regulatory network-induced by drought and ABA.

Organism: Juglans regia
Source: Plant Reactome R-JRE-9623703

Inferred computationally, by protein orthology, from the curated rice pathway; names of forms and residue numbers follow that pathway's proteins.

Parent pathway: Response to Drought
Contains the pathways:
- Abscisic acid (ABA) mediated signaling

Participating genes (sub-pathways included) (30): Jr03_14620, Jr03_14630, Jr03_14640, Jr03_14650, Jr07_02390, Jr12_01290, Jr12_01300, Jr12_01310, Jr12_01320, Jr12_01330, Jr12_17520, Jr12_17530, Jr12_23550, Jr13_10460, Jr13_10470, Jr13_10480, Jr13_10490, LOC108979915, LOC108982764, LOC108983349, LOC108984588, LOC108990191, LOC108990830, LOC108991672, LOC108998487, LOC109003067, LOC109006664, LOC109008885, LOC109008983, LOC109017805